Organism: Chenopodium quinoa
Source: MapMan bin assignment (MapMan store resource 546)

Genes assigned to this bin (2):
- aur62022268-ra
- aur62031975-ra

MapMan bin: Lipid metabolism > sphingolipid metabolism > complex sphingolipid biosynthesis > glycosylinositol phosphorylceramide (GIPC) biosynthesis > GIPC N-acetylglucosamine transferase (GINT1)
Identifier: 5.4.3.3.4
Parent bin: Lipid metabolism > sphingolipid metabolism > complex sphingolipid biosynthesis > glycosylinositol phosphorylceramide (GIPC) biosynthesis
